Gut microbiome atlas model msp_1989: Ubiquinone and other terpenoid-quinone biosynthesis
Organism: unclassified Bacteroidales (metagenomic species pangenome msp_1989)
8 reactions.
The model file names no subsystems; reactions are grouped by the subsystem or pathway that their identifiers have in BiGG, VMH, KEGG or MetaCyc, so a group may be only a fragment of its pathway.

1. L-Tyrosine:2-oxoglutarate aminotransferase (rxn00527), EC 2.6.1.1, 2.6.1.1, 2.6.1.9, 2.6.1.5, 2.6.1.57, 2.6.1.9
   2-Oxoglutarate + L-Tyrosine ⇌ L-Glutamate + p-hydroxyphenylpyruvate  (cytosol)

2. 2-octaprenyl-6-hydroxyphenol methylase (rxn03395), EC 2.1.1.64
   S-Adenosyl-L-methionine + 2-Octaprenyl-6-hydroxyphenol → S-Adenosyl-homocysteine + H+ + 2-Octaprenyl-6-methoxyphenol  (cytosol)

3. 3-demethylubiquinone-9 3-o-methyltransferase (rxn11946), EC 2.1.1.64
   S-Adenosyl-L-methionine + 2-Octaprenyl-3-methyl-5-hydroxy-6-methoxy-1,4-benzoquinone ⇌ S-Adenosyl-homocysteine + Ubiquinone-8  (cytosol)

4. S-adenosyl-L-methionine:3-polyprenylcatechol 1-O-methyltransferase (rxn14029), EC 2.1.1.-
   S-Adenosyl-L-methionine + 3-Polyprenylcatechol ⇌ S-Adenosyl-homocysteine + 2-Polyprenyl-6-methoxyphenol  (cytosol)

5. Hydroxybenzoate octaprenyltransferase (rxn03893), EC 2.5.1.-
   4-Hydroxybenzoate + Farnesylfarnesylgeraniol → PPi + 3-Octaprenyl-4-hydroxybenzoate  (cytosol)

6. rxn05023, EC 3.1.2.-
   H2O + 1,4-Dihydroxy-2-naphthoyl-CoA → CoA + H+ + 1-4-Dihydroxy-2-naphthoate  (cytosol)

7. rxn04673, EC 2.5.1.-
   1-4-Dihydroxy-2-naphthoate + Phytyl diphosphate → CO2 + PPi + H+ + Demethylphylloquinone  (cytosol)

8. futalosine ribohydrolase (rxn14263), EC 3.2.2.26
   H2O + Futalosine ⇌ HYXN + Dehypoxanthine futalosine  (cytosol)